MapMan bin: Cell cycle organisation > organelle division > plastid division > thylakoid integrity regulatory factor (FZL)
Species: Micromonas commoda
Database: MapMan bin assignment (PLAZA 5.0)
Identifier: 13.6.1.7
Parent bin: Cell cycle organisation > organelle division > plastid division

Genes assigned to this bin (1):
- MCO02G198
